One subsystem of EMBL GEMs Bartonella bovis 91 4, a genome-scale metabolic model of Bartonella bovis 91 4: 3 reactions.
The model file names no subsystems; reactions are grouped by the subsystem or pathway that their identifiers have in BiGG, VMH, KEGG or MetaCyc, so a group may be only a fragment of its pathway.

1. Palmitoyl CoA desaturase  n C160CoA   n C161CoA, EC 1.14.19.1
   H+ + NADPH + O2 + Palmitoyl-CoA (n-C16:0CoA) -> 2 H2O + Hexadecenoyl-CoA (n-C16:1CoA) + NADP+  (cytosol)

2. FAO10
   ATP + 9 CoA + 7 FAD + 8 H2O + 8 NAD+ + Octadecenoate (n-C18:1) -> 9 Acetyl-CoA + AMP + 7 FADH2 + 8 H+ + 8 NADH + Diphosphate  (cytosol)

3. FAS200
   3 H+ + Malonyl-CoA + 2 NADPH + Octadecanoate (n-C18:0) -> CO2 + CoA + H2O + 2 NADP+ + Arachidic acid  (cytosol)

Subsystem: Fatty Acid Metabolism